Fatty acid biosynthesis in Priestia megaterium NBRC 15308 = ATCC 14581

Class: Lipid metabolism. Proteins placed by automatic annotation (unreviewed entries).

Member: beta-ketoacyl-[acyl-carrier-protein] synthase III (EC 2.3.1.180); branched-chain beta-ketoacyl-[acyl-carrier-protein] synthase (EC 2.3.1.300). Genes: fabH (BG04_4430, A0A0B6AM85), fabH (BG04_2986, A0A0B6AMK1)
  malonyl-[ACP] + acetyl-CoA + H(+) = 3-oxobutanoyl-[ACP] + CO2 + CoA [RHEA:12080]
  2-methylpropanoyl-CoA + malonyl-[ACP] + H(+) = 4-methyl-3-oxopentanoyl-[ACP] + CO2 + CoA [RHEA:42268]
  butanoyl-CoA + malonyl-[ACP] + H(+) = 3-oxohexanoyl-[ACP] + CO2 + CoA [RHEA:42248]
  hexanoyl-CoA + malonyl-[ACP] + H(+) = 3-oxooctanoyl-[ACP] + CO2 + CoA [RHEA:42256]
  3-methylbutanoyl-CoA + malonyl-[ACP] + H(+) = 5-methyl-3-oxohexanoyl-[ACP] + CO2 + CoA [RHEA:42272]
  propanoyl-CoA + malonyl-[ACP] + H(+) = 3-oxopentanoyl-[ACP] + CO2 + CoA [RHEA:42244]
  (2S)-2-methylbutanoyl-CoA + malonyl-[ACP] + H(+) = (4S)-4-methyl-3-oxohexanoyl-[ACP] + CO2 + CoA [RHEA:42276]
  pentanoyl-CoA + malonyl-[ACP] + H(+) = 3-oxoheptanoyl-[ACP] + CO2 + CoA [RHEA:42252]
  heptanoyl-CoA + malonyl-[ACP] + H(+) = 3-oxononanoyl-[ACP] + CO2 + CoA [RHEA:42260]
Member: beta-ketoacyl-[acyl-carrier-protein] synthase III (EC 2.3.1.180); branched-chain beta-ketoacyl-[acyl-carrier-protein] synthase (EC 2.3.1.300). Genes: fabH (BG04_5697, A0A0B6AX48)
  malonyl-[ACP] + acetyl-CoA + H(+) = 3-oxobutanoyl-[ACP] + CO2 + CoA [RHEA:12080]
  2-methylpropanoyl-CoA + malonyl-[ACP] + H(+) = 4-methyl-3-oxopentanoyl-[ACP] + CO2 + CoA [RHEA:42268]
  butanoyl-CoA + malonyl-[ACP] + H(+) = 3-oxohexanoyl-[ACP] + CO2 + CoA [RHEA:42248]
  hexanoyl-CoA + malonyl-[ACP] + H(+) = 3-oxooctanoyl-[ACP] + CO2 + CoA [RHEA:42256]
  3-methylbutanoyl-CoA + malonyl-[ACP] + H(+) = 5-methyl-3-oxohexanoyl-[ACP] + CO2 + CoA [RHEA:42272]
  propanoyl-CoA + malonyl-[ACP] + H(+) = 3-oxopentanoyl-[ACP] + CO2 + CoA [RHEA:42244]
  (2S)-2-methylbutanoyl-CoA + malonyl-[ACP] + H(+) = (4S)-4-methyl-3-oxohexanoyl-[ACP] + CO2 + CoA [RHEA:42276]
  heptanoyl-CoA + malonyl-[ACP] + H(+) = 3-oxononanoyl-[ACP] + CO2 + CoA [RHEA:42260]
  pentanoyl-CoA + malonyl-[ACP] + H(+) = 3-oxoheptanoyl-[ACP] + CO2 + CoA [RHEA:42252]
Member: 3-oxoacyl-[acyl-carrier-protein] reductase (EC 1.1.1.100). Genes: fabG (BG04_1138, A0A0B6AA62)
  a (3R)-hydroxyacyl-[ACP] + NADP(+) = a 3-oxoacyl-[ACP] + NADPH + H(+) [RHEA:17397]
Member: beta-ketoacyl-[acyl-carrier-protein] synthase I (EC 2.3.1.41); beta-ketoacyl-[acyl-carrier-protein] synthase II (EC 2.3.1.179). Genes: fabF (BG04_2987, A0A0B6AMI2)
  a fatty acyl-[ACP] + malonyl-[ACP] + H(+) = a 3-oxoacyl-[ACP] + holo-[ACP] + CO2 [RHEA:22836]
  (9Z)-hexadecenoyl-[ACP] + malonyl-[ACP] + H(+) = 3-oxo-(11Z)-octadecenoyl-[ACP] + holo-[ACP] + CO2 [RHEA:55040]
Other members. Genes: accB (BG04_4867, A0A0B6AI23), accB (BG04_1379, A0A0B6AJJ0), acpP (BG04_1137, A0A0B6AXG9)
